Chromatin organisation > post-translational histone modification > histone lysine methylation > AOD group histone demethylase activities > lysine-specific demethylase (LDL/KDM1)
Brassica oleracea, MapMan bin assignment (PLAZA 5.0)

Identifier: 12.3.3.7.1
Parent bin: Chromatin organisation > post-translational histone modification > histone lysine methylation > AOD group histone demethylase activities

Genes assigned to this bin (3):
- BolC9t54827H
- BolC1t05038H
- BolC3t16686H
